A KEGG organism pathway
Organism: Corynebacterium halotolerans (Prokaryotes > Bacteria > Actinomycetota > Corynebacterium)
The steps and any description are KEGG's general ones. This genome's genes are matched to them by orthology.

[Reactions]
  L-Selenocysteine => L-Alanine + Hydrogen selenide. L-Selenocysteine + Reduced acceptor <=> Hydrogen selenide + L-Alanine + Acceptor (R03599, EC 4.4.1.16). Catalysed by cysteine desulfurase / selenocysteine lyase: A605_07575.
  Hydrogen selenide => Selenophosphoric acid. ATP + Hydrogen selenide + H2O <=> AMP + Selenophosphoric acid + Orthophosphate (R03595, EC 2.7.9.3). Catalysed by selenide, water dikinase: A605_05340.
  L-Seryl-tRNA(Sec) + Selenophosphoric acid => L-Selenocysteinyl-tRNA(Sec). L-Seryl-tRNA(Sec) + Selenophosphoric acid <=> L-Selenocysteinyl-tRNA(Sec) + Orthophosphate (R08219, EC 2.9.1.1). Catalysed by L-seryl-tRNA(Ser) seleniumtransferase: A605_05345.
  Selenate => Adenylyl selenate. ATP + Selenate <=> Diphosphate + Adenylyl selenate (R04929, EC 2.7.7.4). Catalysed by sulfate adenylyltransferase subunit 1: A605_12790; sulfate adenylyltransferase subunit 2: A605_12795.
  L-Selenocysteine => L-Selenocystathionine. O-Phosphorylhomoserine + L-Selenocysteine <=> L-Selenocystathionine + Orthophosphate (R04944, EC 2.5.1.48). Catalysed by cystathionine gamma-synthase: A605_11295.
  L-Selenocystathionine => Selenohomocysteine. L-Selenocystathionine + H2O <=> Selenohomocysteine + Ammonia + Pyruvate (R04941, EC 4.4.1.13). Catalysed by cysteine-S-conjugate beta-lyase: A605_10510.
  Selenohomocysteine => L-Selenomethionine. Selenohomocysteine + 5-Methyltetrahydropteroyltri-L-glutamate <=> L-Selenomethionine + Tetrahydropteroyltri-L-glutamate (R09365, EC 2.1.1.14). Catalysed by 5-methyltetrahydropteroyltriglutamate--homocysteine methyltransferase: A605_00075, A605_09325, A605_09330.
  L-Selenomethionine => Selenomethionyl-tRNA(Met). ATP + L-Selenomethionine + tRNA(Met) <=> AMP + Diphosphate + Selenomethionyl-tRNA(Met) (R04773, EC 6.1.1.10). Catalysed by methionyl-tRNA synthetase: A605_04450.
  L-Selenocysteine => L-Selenocystathionine. O-Succinyl-L-homoserine + L-Selenocysteine <=> L-Selenocystathionine + Succinate (R04946, EC 2.5.1.48). Catalysed by cystathionine gamma-synthase: A605_11295.
  Selenite => Hydrogen selenide. Hydrogen selenide + 3 NADP+ + 3 H2O <=> Selenite + 3 NADPH + 5 H+ (R03596, EC 1.8.1.9). Catalysed by thioredoxin reductase (NADPH): A605_14010.
  Methylselenic acid => Methaneselenol. 2 NADPH + 2 H+ + Methylselenic acid <=> 2 NADP+ + 2 H2O + Methaneselenol (R09372, EC 1.8.1.9). Catalysed by thioredoxin reductase (NADPH): A605_14010.

Name of this pathway: Selenocompound metabolism - Corynebacterium halotolerans
KEGG pathway chn00450
Class: Metabolism > Metabolism of other amino acids
